Organism: Protomyces lactucae-debilis. Proteins placed by automatic annotation (unreviewed entries).

Sub-pathway: malonyl-CoA from acetyl-CoA
Step 1 of 1: biotin carboxylase (EC 6.3.4.14); acetyl-CoA carboxylase (EC 6.4.1.2). Genes: BCR37DRAFT_49919 (A0A1Y2FDA8)
  N(6)-biotinyl-L-lysyl-[protein] + hydrogencarbonate + ATP = N(6)-carboxybiotinyl-L-lysyl-[protein] + ADP + phosphate + H(+) [RHEA:13501]
  hydrogencarbonate + acetyl-CoA + ATP = malonyl-CoA + ADP + phosphate + H(+) [RHEA:11308]

Pathway: malonyl-CoA biosynthesis (lipid metabolism) in Protomyces lactucae-debilis.
